Organism: Brassica oleracea
Source: MapMan bin assignment (PLAZA 5.0)

Genes assigned to this bin (3):
- BolC2t12241H
- BolC3t15411H
- BolC3t18752H

MapMan bin: Cellular respiration > oxidative phosphorylation > cytochrome c oxidase complex > accessory assembly components > membrane insertase component COX18/Oxa1
Identifier: 2.4.5.2.6
Parent bin: Cellular respiration > oxidative phosphorylation > cytochrome c oxidase complex > accessory assembly components
